A KEGG organism pathway
Organism: Spirochaeta africana (Prokaryotes > Bacteria > Spirochaetota > Spirochaeta)
Genes are placed on KEGG's reference pathway by orthology. The organism may not use every step.

Reaction sequence 1:
Step 1: UDP-glucose => UDP-glucuronate. UDP-glucose + H2O + 2 NAD+ <=> UDP-glucuronate + 2 NADH + 2 H+ (R00286, EC 1.1.1.22). Catalysed by UDPglucose 6-dehydrogenase: Spiaf_0064.
Step 2: UDP-glucuronate <=> UDP-D-galacturonate (R01385, EC 5.1.3.6). Catalysed by UDP-glucuronate 4-epimerase: Spiaf_0061.

Further reactions:
  L-Gulono-1,4-lactone => L-xylo-Hexulonolactone. L-Gulono-1,4-lactone + Oxygen <=> L-xylo-Hexulonolactone + Hydrogen peroxide (R03184, EC 1.1.3.8). Catalysed by L-gulonolactone oxidase: Spiaf_0243.
  D-Glucuronolactone <=> D-Glucarate. D-Glucuronolactone + NAD+ + 2 H2O <=> D-Glucarate + NADH + H+ (R02957, EC 1.2.1.3). Catalysed by aldehyde dehydrogenase (NAD+): Spiaf_2546.
  2,5-Dioxopentanoate <=> 2-Oxoglutarate. 2,5-Dioxopentanoate + NADP+ + H2O <=> 2-Oxoglutarate + NADPH + H+ (R00264, EC 1.2.1.3). Catalysed by aldehyde dehydrogenase (NAD+): Spiaf_2546.

Name of this pathway: Ascorbate and aldarate metabolism - Spirochaeta africana
KEGG pathway sfc00053
Class: Metabolism > Carbohydrate metabolism

Modules complete in this genome:
  UDP-GlcA/GalA biosynthesis, UDP-Glc => UDP-GlcA => UDP-GalA (M00999)
